Wnt signaling pathway - Ahaetulla prasina (Asian vine snake)
KEGG pathway apri04310
Organism: Ahaetulla prasina (Asian vine snake) (Eukaryotes > Animals > Reptiles > Squamata)
Derived from the reference map by orthology, which does not show that the pathway is active here.
Class: Environmental Information Processing > Signal transduction

## Interactions and regulation (reference wiring, genes placed by orthology)
Key: -> activation, -| inhibition, => induced expression, =| repressed expression, --- binding, -+- dissociation, ..> indirect effect, -/- lost interaction, ... state change.
RSPO2/RSPO3/RSPO4 is linked to LGR4/LGR5/LGR6 (relation type not given)
RSPO2/RSPO3/RSPO4 -| ZNRF3
ZNRF3 -| FZD2 group (FZD2, FZD3, FZD4, FZD8, FZD5, FZD6, FZD1, FZD7, FZD10, FZD9)
FZD2 group ..> DVL1/DVL2/DVL3
DVL1/DVL2/DVL3 -| GSK3B
DVL1/DVL2/DVL3 --- CSNK2A2 group (CSNK2A2, CSNK2A1, CSNK2B, 131196364 [CSNK2A])
GSK3B --- 131195804 [FRAT2]
GSK3B -| CTNNB1 (phosphorylation)
131195804 [FRAT2] --- DVL1/DVL2/DVL3
CTNNB1 -> TCF7L1 group (TCF7L1, TCF7L2, LEF1, 131192571 [LEF1])
TCF7L1 group => MYC; JUN; FOSL1; CCND1; 131199604 [MMP7]/131199621 [MMP7]
PORCN -> WNT3A group (WNT3A, WNT3, WNT4, WNT5A, WNT5B, WNT7A, WNT7B, WNT8A, WNT8B, WNT9A, WNT9B, WNT10B, WNT11, WNT16, WNT1)
WNT3A group -> FZD2 group; LRP5/LRP6
LRP5/LRP6 --- FZD2 group
CER1 -| WNT3A group
NOTUM -| WNT3A group
SFRP1 group (SFRP1, SFRP2, FRZB, SFRP4, 131199472 [SFRP2]) -| WNT3A group; FZD2 group
CXXC4 -| DVL1/DVL2/DVL3
PRKACB/131189981 [PKA] --- PSEN1
PRKACB/131189981 [PKA] -| GSK3B
PRKACB/131189981 [PKA] phosphorylates CTNNB1
PSEN1 -> CTNNB1
CSNK1A1 --- AXIN1/AXIN2; CTNNB1
AXIN1/AXIN2 --- CSNK1E; DVL1/DVL2/DVL3; GSK3B; APC2/APC; CTNNB1
APC2/APC --- CTNNB1; DVL1/DVL2/DVL3
LZTS2 -| CTNNB1
CHD8 -| CTNNB1
RUVBL1 --- TCF7L1 group; CTNNB1
SMAD4 -> TCF7L1 group
CREBBP/EP300 --- TCF7L1 group
NLK/131197008 [NLK] -| TCF7L1 group (phosphorylation)
WIF1 -| WNT3A group
DKK1/DKK2/DKK4 -| LRP5/LRP6
SOST -| LRP5/LRP6
BAMBI -> LRP5/LRP6; FZD2 group (binding/association)
BAMBI -> DVL1/DVL2/DVL3
APCDD1/APCDD1L -| WNT3A group; LRP5/LRP6
NKD1 -> DVL1/DVL2/DVL3
NKD1 -| DVL1/DVL2/DVL3
DVL1/DVL2/DVL3 ..> RAC1/RAC2/RAC3
DVL1/DVL2/DVL3 --- VANGL2; PRICKLE2/PRICKLE3
PRICKLE2/PRICKLE3 --- VANGL2
RAC1/RAC2/RAC3 -> MAPK9/MAPK8/MAPK10
SENP2 -| DVL1/DVL2/DVL3
TP53 ..> SIAH1
SIAH1 --- CACYBP; CTNNB1
CACYBP --- SKP1
SKP1 --- TBL1X/TBL1XR1
TBL1X/TBL1XR1 --- APC2/APC
TBL1X/TBL1XR1 ubiquitinates CTNNB1
APC2/APC --- SKP1
FBXW11/BTRC ubiquitinates CTNNB1
FBXW11/BTRC --- SKP1
SKP1 --- CUL1
CUL1 --- RBX1
MCC -| CCAR2
CCAR2 -| SIRT1
SIRT1 -| CTNNB1
SOX17 -| TCF7L1 group
CTBP1/CTBP2/131190880 [CTBP] -| TCF7L1 group
CTNND2 -| TCF7L1 group
RHOA/131190059 [RHOA] ..> MAPK9/MAPK8/MAPK10
RHOA/131190059 [RHOA] -+- DAAM1/DAAM2
RHOA/131190059 [RHOA] -> ROCK2
DAAM1/DAAM2 --- DVL1/DVL2/DVL3
WNT11 -> FZD2 group
FZD2 group --- GPC4; ROR1/ROR2; RYK
INVS --- DVL1/DVL2/DVL3
WNT5A/WNT5B -> FZD2 group
FZD2 group ..> PLCB3 group (PLCB3, PLCB2, PLCB1, PLCB4)
PLCB3 group is linked to CAMK2A group (CAMK2A, CAMK2G, CAMK2D, CAMK2B), PPP3CA/PPP3CC/PPP3R1 and PRKCA/PRKCB/PRKCG via Calcium cation
PPP3CA/PPP3CC/PPP3R1 dephosphorylates NFATC1 group (NFATC1, NFATC2, NFATC3, NFATC4)

## Genes
PORCN (131189918): protein-serine O-palmitoleoyltransferase porcupine isoform X1 [K00181; EC 2.3.1.250]
WNT3A (131196746): protein Wnt-3a [K00312]
WNT3 (131197426): proto-oncogene Wnt-3 [K00312]
WNT4 (131187004): protein Wnt-4 [K00408]
WNT5A (131190854): protein Wnt-5a [K00444]
WNT5B (131202042): protein Wnt-5b [K00444]
WNT7A (131191999): protein Wnt-7a isoform X1 [K00572]
WNT7B (131202403): protein Wnt-7b isoform X1 [K00572]
WNT8A (131190521): protein Wnt-8a [K00714]
WNT8B (131200539): protein Wnt-8b [K00714]
WNT9A (131196745): protein Wnt-9a [K01064]
WNT9B (131198191): protein Wnt-9b [K01064]
WNT10B (131191387): protein Wnt-10b isoform X1 [K01357]
WNT11 (131199798): protein Wnt-11 [K01384]
131199604: matrix metalloproteinase-20-like [K01397; EC 3.4.24.23]
131199621: matrix metalloproteinase-18-like [K01397; EC 3.4.24.23]
WNT16 (131202247): protein Wnt-16 isoform X1 [K01558]
CER1 (131191186): cerberus 1 [K01645]
WIF1 (131201770): WNT inhibitory factor 1 [K01691]
APC2 (131188303): adenomatous polyposis coli protein 2 [K02085]
APC (131189922): adenomatous polyposis coli protein isoform X1 [K02085]
CTNNB1 (131198907): catenin beta 1 [K02105]
AXIN1 (131185141): axin-1 [K02157]
DKK1 (131201000): dickkopf 1/2/4 [K02165]
DKK2 (131203298): dickkopf 1/2/4 [K02165]
DKK4 (131203636): dickkopf 1/2/4 [K02165]
SFRP1 (131203688): secreted frizzled-related protein 1 [K02166]
131199472: secreted frizzled-related protein 2 [K02176]
SFRP2 (131203179): secreted frizzled-related protein 2 [K02176]
SFRP4 (131196640): secreted frizzled-related protein 4 [K02185]
FZD2 (131197604): frizzled 2 [K02235]
FZD3 (131189007): frizzled 3 [K02329]
DVL1 (131187226): segment polarity protein dishevelled [K02353]
DVL2 (131197152): segment polarity protein dishevelled [K02353]
DVL3 (131200653): segment polarity protein dishevelled [K02353]
FZD4 (131200119): frizzled-4 [K02354]
FZD8 (131197777): frizzled 5/8 [K02375]
FZD5 (131199961): frizzled 5/8 [K02375]
FZD6 (131194627): frizzled 6 [K02376]
FZD1 (131197770): frizzled 1/7 [K02432]
FZD7 (131200461): frizzled 1/7 [K02432]
PRKCA (131189703): protein kinase C alpha type isoform X1 [K02677; EC 2.7.11.13]
FZD10 (131185667): frizzled-10 [K02842]
FZD9 (131187469): frizzled-9 [K02842]
LRP5 (131184822): low density lipoprotein receptor-related protein 5/6 [K03068]
LRP6 (131202086): low density lipoprotein receptor-related protein 5/6 [K03068]
GSK3B (131193721): glycogen synthase kinase-3 beta isoform X1 [K03083; EC 2.7.11.26]
SKP1 (131192572): S-phase kinase-associated protein 1 isoform X1 [K03094]
131195804: frequently rearranged in advanced T-cell lymphomas 2 [K03096]
CSNK2A2 (131184436): casein kinase II subunit alpha' [K03097; EC 2.7.11.1]
CSNK2A1 (131195362): casein kinase II subunit alpha [K03097; EC 2.7.11.1]
131196364: casein kinase II subunit alpha-like [K03097; EC 2.7.11.1]
CSNK2B (131189608): casein kinase II subunit beta [K03115]
WNT1 (131191114): proto-oncogene Wnt-1 [K03209]
NKD1 (131184019): naked cuticle [K03213]
CXXC4 (131203329): CXXC-type zinc finger protein 4 [K03344]
SENP2 (131200456): sentrin-specific protease 2 isoform X1 [K03345; EC 3.4.22.68]
CUL1 (131197793): cullin 1 [K03347]
FBXW11 (131197102): F-box\/WD repeat-containing protein 11 isoform X1 [K03362]
BTRC (131200641): F-box\/WD repeat-containing protein 1A isoform X1 [K03362]
RBX1 (131202643): E3 ubiquitin-protein ligase RBX1 [K03868; EC 2.3.2.32]
LGR5 (131202190): leucine-rich repeat-containing G protein-coupled receptor 5 [K04308]
LGR4 (131187009): leucine-rich repeat-containing G protein-coupled receptor 4 [K04309]
131189981: cAMP-dependent protein kinase catalytic subunit alpha-like [K04345; EC 2.7.11.11]
PRKACB (131194596): cAMP-dependent protein kinase catalytic subunit beta isoform X1 [K04345; EC 2.7.11.11]
PPP3CA (131203039): protein phosphatase 3 catalytic subunit alpha isoform X1 [K04348; EC 3.1.3.16]
PPP3CC (131203989): serine/threonine-protein phosphatase 2B catalytic subunit gamma isoform isoform X1 [K04348; EC 3.1.3.16]
MYC (131195762): myc proto-oncogene protein [K04377]
AXIN2 (131191401): axin-2 isoform X1 [K04385]
RAC1 (131184996): ras-related C3 botulinum toxin substrate 1 [K04392]
MAPK9 (131190845): mitogen-activated protein kinase 9 isoform X1 [K04440; EC 2.7.11.24]
MAPK8 (131200243): mitogen-activated protein kinase 8 isoform X1 [K04440; EC 2.7.11.24]
MAPK10 (131202781): mitogen-activated protein kinase 10 isoform X1 [K04440; EC 2.7.11.24]
NFATC1 (131194368): nuclear factor of activated T-cells, cytoplasmic 1 isoform X1 [K04446]
JUN (131193919): transcription factor Jun [K04448]
TP53 (131197474): cellular tumor antigen p53 isoform X1 [K04451]
NLK (131188741): serine/threonine-protein kinase NLK isoform X1 [K04468; EC 2.7.11.24]
131197008: serine/threonine-protein kinase NLK2-like [K04468; EC 2.7.11.24]
TCF7L1 (131203795): transcription factor 7-like 1 [K04490]
TCF7L2 (131200547): transcription factor 7-like 2 isoform X1 [K04491]
131192571: lymphoid enhancer-binding factor 1-like isoform X1 [K04492]
LEF1 (131203264): lymphoid enhancer-binding factor 1 isoform X1 [K04492]
CHD8 (131196896): chromodomain-helicase-DNA-binding protein 8 isoform X1 [K04494; EC 5.6.2.-]
SOX17 (131195851): transcription factor SOX-17 isoform X1 [K04495]
131190880: C-terminal-binding protein 2 [K04496; EC 1.1.1.428]
CTBP1 (131199108): C-terminal-binding protein 1 isoform X1 [K04496; EC 1.1.1.428]
CTBP2 (131200585): C-terminal-binding protein 2 isoform X1 [K04496; EC 1.1.1.428]
CREBBP (131185158): CREB-binding protein isoform X1 [K04498; EC 2.3.1.48]
EP300 (131201820): histone acetyltransferase p300 [K04498; EC 2.3.1.48]
RUVBL1 (131191583): ruvB-like 1 [K04499; EC 5.6.2.4]
SMAD4 (131192098): mothers against decapentaplegic homolog 4 [K04501]
FOSL1 (131186562): fos-related antigen 1 [K04502]
CCND1 (131187188): G1/S-specific cyclin-D1 [K04503]
PSEN1 (131187557): presenilin 1 [K04505; EC 3.4.23.-]
SIAH1 (131184425): E3 ubiquitin-protein ligase SIAH1 isoform X1 [K04506; EC 2.3.2.27]
CACYBP (131196168): calcyclin binding protein [K04507]
TBL1X (131199094): F-box-like\/WD repeat-containing protein TBL1X [K04508]
TBL1XR1 (131201384): F-box-like\/WD repeat-containing protein TBL1XR1 [K04508]
VANGL2 (131186893): vang-like [K04510]
PRICKLE2 (131191155): prickle [K04511]
PRICKLE3 (131193037): prickle [K04511]
DAAM1 (131188032): dishevelled associated activator of morphogenesis [K04512]
DAAM2 (131189742): dishevelled associated activator of morphogenesis [K04512]
RHOA (131189979): transforming protein RhoA [K04513]
131190059: transforming protein RhoA-like [K04513]
CAMK2A (131191470): calcium/calmodulin-dependent protein kinase type II subunit alpha [K04515; EC 2.7.11.17]
CAMK2G (131200940): calcium/calmodulin-dependent protein kinase type II subunit gamma isoform X1 [K04515; EC 2.7.11.17]
CAMK2D (131202855): calcium/calmodulin-dependent protein kinase type II subunit delta isoform X1 [K04515; EC 2.7.11.17]
CAMK2B (131203754): calcium/calmodulin-dependent protein kinase type II subunit beta isoform X1 [K04515; EC 2.7.11.17]
CELSR1 (131202472): cadherin EGF LAG seven-pass G-type receptor 1 [K04600]
CELSR2 (131194804): cadherin EGF LAG seven-pass G-type receptor 2 [K04601]
CELSR3 (131190134): cadherin EGF LAG seven-pass G-type receptor 3 [K04602]
ROR1 (131195511): inactive tyrosine-protein kinase transmembrane receptor ROR1 [K05122; EC 2.7.10.1]
ROR2 (131191870): tyrosine-protein kinase transmembrane receptor ROR2 [K05123; EC 2.7.10.1]
RYK (131200451): tyrosine-protein kinase RYK isoform X1 [K05128; EC 2.7.10.1]
PLCB3 (131186410): 1-phosphatidylinositol 4,5-bisphosphate phosphodiesterase beta-3 [K05858; EC 3.1.4.11]
PLCB2 (131187650): 1-phosphatidylinositol 4,5-bisphosphate phosphodiesterase beta-2 [K05858; EC 3.1.4.11]
PLCB1 (131197358): 1-phosphatidylinositol 4,5-bisphosphate phosphodiesterase beta-1 [K05858; EC 3.1.4.11]
PLCB4 (131197364): 1-phosphatidylinositol 4,5-bisphosphate phosphodiesterase beta-4 isoform X1 [K05858; EC 3.1.4.11]
PPP3R1 (131197728): calcineurin subunit B type 1 isoform X1 [K06268]
RAC2 (131202350): Ras-related C3 botulinum toxin substrate 2 [K07860]
RAC3 (131190088): Ras-related C3 botulinum toxin substrate 3 [K07861]
GPC4 (131204999): glypican 4 [K08110]
LGR6 (131194666): leucine-rich repeat-containing G protein-coupled receptor 6 [K08399]
CSNK1A1 (131189878): casein kinase I isoform X1 [K08957; EC 2.7.11.1]
CSNK1E (131202013): casein kinase I [K08960; EC 2.7.11.1]
BAMBI (131198663): BMP and activin membrane-bound inhibitor [K10162]
SIRT1 (131200792): NAD-dependent protein deacetylase sirtuin-1 [K11411; EC 2.3.1.286]
ZNRF3 (131185681): E3 ubiquitin-protein ligase ZNRF3 isoform X1 [K16273; EC 2.3.2.27]
SOST (131198182): sclerostin [K16834]
NFATC2 (131194608): nuclear factor of activated T-cells, cytoplasmic 2 isoform X1 [K17332]
NFATC3 (131184150): nuclear factor of activated T-cells, cytoplasmic 3 [K17333]
NFATC4 (131198542): nuclear factor of activated T-cells, cytoplasmic 4 isoform X1 [K17334]
ROCK2 (131196144): rho-associated protein kinase 2 [K17388; EC 2.7.11.39]
INVS (131197046): inversin [K19626]
PRKCB (131185074): protein kinase C beta type [K19662; EC 2.7.11.13]
PRKCG (131198774): protein kinase C gamma type [K19663; EC 2.7.11.13]
NOTUM (131190085): palmitoleoyl-protein carboxylesterase NOTUM isoform X1 [K19882; EC 3.1.1.98]
CCN4 (131194330): CCN family member 4 [K22471]
RSPO2 (131194944): R-spondin 2 [K23097]
RSPO3 (131192759): R-spondin 3 [K23098]
RSPO4 (131194071): R-spondin 4 [K23099]
CBY1 (131201966): protein chibby 1 [K23402]
CTNND2 (131195235): catenin delta-2 [K23491]
SMAD3 (131184526): mothers against decapentaplegic homolog 3 [K23605]
FRZB (131189112): secreted frizzled-related protein 3 [K25481]
CCDC88C (131187852): protein Daple [K25811]
APCDD1 (131193880): protein APCDD1 [K25812]
APCDD1L (131195640): protein APCDD1 [K25812]
CCAR2 (131203987): cell cycle and apoptosis regulator protein 2 isoform X1 [K25816]
LZTS2 (131200582): leucine zipper putative tumor suppressor 2 [K26471]
MCC (131189737): colorectal mutant cancer protein [K26734]
